Sulfur metabolism in Aneurinibacillus aneurinilyticus ATCC 12856
Subsystem of AGORA2 Aneurinibacillus aneurinilyticus ATCC 12856, a genome-scale metabolic model of Aneurinibacillus aneurinilyticus ATCC 12856, version 2.01. It holds 4 reactions and 15 genes.

1. Thiosulfate thiol sulfurtransferase (TSULST)
   2 Reduced glutathione + thiosulfate(2-) ⇌ Oxidized glutathione + Hydrogen sulfide + Sulfite  (cytosol)
   Genes: g.216026.CDS.2308 or g.216026.CDS.5019 or g.216026.CDS.1995 or g.216026.CDS.1479 or g.216026.CDS.160

2. sulfite reductase (NADPH2) (SULR), EC 1.8.2.2
   3 H2O + Hydrogen sulfide + 3 NADP+ ⇌ 5 H+ + 3 NADPH + Sulfite  (cytosol)
   Genes: unknown gene and g.216026.CDS.5570

3. AMP,sulfite:thioredoxin-disulfide oxidoreductase(adenosine-5-phosphosulfate-forming) (PAAMOR), EC 1.8.4.10
   H2O + Phosphoadenosine phosphosulfate + Reduced thioredoxin → AMP + 2 H+ + phosphate + Sulfite + Oxidized thioredoxin  (cytosol)
   Genes: (g.216026.CDS.4166 or g.216026.CDS.526) and (g.216026.CDS.4166 or g.216026.CDS.526)

4. Thioredoxin reductase (EC 1.8.1.9) (TRDRr)
   H+ + NADPH + Oxidized thioredoxin ⇌ NADP+ + Reduced thioredoxin  (cytosol)
   Genes: g.216026.CDS.5024 or g.216026.CDS.776 or g.216026.CDS.143 or g.216026.CDS.2979 or g.216026.CDS.2136 or g.216026.CDS.1651 or g.216026.CDS.3700